Nucleotide metabolism > purines > ribonucleotide (RN) anabolism > aminoimidazole RN carboxylase
Daucus carota, MapMan bin assignment (PLAZA 5.0)

Identifier: 6.1.1.6
Parent bin: Nucleotide metabolism > purines > ribonucleotide (RN) anabolism

Genes assigned to this bin (3):
- DCAR_028953
- DCAR_028952
- DCAR_001864
